Organism: Buttiauxella izardii. Proteins placed by automatic annotation (unreviewed entries).

Sub-pathway: D-glyceraldehyde 3-phosphate and glycerone phosphate from D-glucose
Step 2 of 4: glucose-6-phosphate isomerase (EC 5.3.1.9). Genes: D6029_11125 (A0A3A5JQG5), D6029_11130 (A0A3A5JS97), pgi (D6029_10330, A0A3A5JTQ1)
  alpha-D-glucose 6-phosphate = beta-D-fructose 6-phosphate [RHEA:11816]
Step 3 of 4: 6-phosphofructokinase (EC 2.7.1.11). Genes: D6029_16670 (A0A3A5JUN8), pfkA (D6029_08735, A0A3A5K4S5)
  beta-D-fructose 6-phosphate + ATP = beta-D-fructose 1,6-bisphosphate + ADP + H(+) [RHEA:16109]
Step 4 of 4: fructose-bisphosphate aldolase (EC 4.1.2.13). Genes: D6029_11505 (A0A3A5JQN7)
  beta-D-fructose 1,6-bisphosphate = D-glyceraldehyde 3-phosphate + dihydroxyacetone phosphate [RHEA:14729]

Sub-pathway: D-glyceraldehyde 3-phosphate from glycerone phosphate
Step 1 of 1: triose-phosphate isomerase (EC 5.3.1.1). Genes: tpiA (D6029_08750, A0A3A5JUC0)
  D-glyceraldehyde 3-phosphate = dihydroxyacetone phosphate [RHEA:18585]

Sub-pathway: pyruvate from D-glyceraldehyde 3-phosphate
Step 2 of 5: phosphoglycerate kinase (EC 2.7.2.3). Genes: pgk (D6029_11500, A0A3A5JSG4)
  (2R)-3-phosphoglycerate + ATP = (2R)-3-phospho-glyceroyl phosphate + ADP [RHEA:14801]
Step 3 of 5: phosphoglycerate mutase (2,3-diphosphoglycerate-dependent) (EC 5.4.2.11); phosphoglycerate mutase (2,3-diphosphoglycerate-independent) (EC 5.4.2.12). Genes: gpmA (D6029_16135, A0A3A5JPF1), gpmB (D6029_10920, A0A3A5JQD9), gpmI (D6029_08680, A0A3A5JZQ2)
  (2R)-2-phosphoglycerate = (2R)-3-phosphoglycerate [RHEA:15901]
Step 4 of 5: phosphopyruvate hydratase (EC 4.2.1.11). Genes: eno (D6029_02150, A0A3A5JWP7)
  (2R)-2-phosphoglycerate = phosphoenolpyruvate + H2O [RHEA:10164]
Step 5 of 5: pyruvate kinase (EC 2.7.1.40). Genes: pyk (D6029_14420, A0A3A5JW48), pykF (D6029_04455, A0A3A5K333)
  pyruvate + ATP = phosphoenolpyruvate + ADP + H(+) [RHEA:18157]

Pathway: glycolysis (carbohydrate degradation) in Buttiauxella izardii.
